Tetrahydrofolylpolyglutamate biosynthesis in Chelydra serpentina

Class: Cofactor biosynthesis. Proteins placed by automatic annotation (unreviewed entries).

Member: tetrahydrofolate synthase (EC 6.3.2.17). Genes: ENSCSRG00000003884.1 (A0A8C3RVW2)
  (6S)-5,6,7,8-tetrahydrofolyl-(gamma-L-Glu)(n) + L-glutamate + ATP = (6S)-5,6,7,8-tetrahydrofolyl-(gamma-L-Glu)(n+1) + ADP + phosphate + H(+) [RHEA:10580]
Other members. Genes: FPGS (G0U57_018073, A0A8T1SYJ0)
